Fatty acid synthesis in Paenibacillus durus DSM 1735
Subsystem of EMBL GEMs Paenibacillus durus DSM 1735, a genome-scale metabolic model of Paenibacillus durus DSM 1735. It holds 6 reactions and 7 genes.
The model file names no subsystems; reactions are grouped by the subsystem or pathway that their identifiers have in BiGG, VMH, KEGG or MetaCyc, so a group may be only a fragment of its pathway.

reaction | equation | compartment | EC | gene rule | PMID
C100SN: Fatty acid biosynthesis (n-C10:0) | Acetoacetyl-ACP + 11 H+ + 3 Malonyl-[acyl-carrier protein] + 8 NADPH => 3 Acyl carrier protein + 3 CO2 + Decanoyl-ACP (n-C10:0ACP) + 4 H2O + 8 NADP+ | cytosol | - | - | -
FASC141ACP: Fatty acid biosynthesis (n-C14:1) | Dodecanoyl-ACP (n-C12:0ACP) + 2 H+ + Malonyl-[acyl-carrier protein] + NADPH => Acyl carrier protein + CO2 + H2O + NADP+ + Cis-tetradec-7-enoyl-[acyl-carrier protein] (n-C14:1) | cytosol | - | - | -
FASC200ACP: Fatty acid biosynthesis (n-C20:0) | 3 H+ + Malonyl-[acyl-carrier protein] + 2 NADPH + Octadecanoyl-ACP (n-C18:0ACP) => Acyl carrier protein + CO2 + H2O + 2 NADP+ + Eicosanoyl-ACP (n-C20:0) | cytosol | - | - | -
KAS13: B-ketoacyl synthetase (octadecanoate) | Acetyl-CoA + 23 H+ + 8 Malonyl-CoA + 16 NADPH => 8 CO2 + 9 CoA + 7 H2O + 16 NADP+ + Octadecanoate (n-C18:0) | cytosol | 2.3.1.41 | (WP_042206646.1 and WP_042206649.1) or (WP_042206647.1 and WP_042206648.1 and WP_042206649.1 and WP_042206927.1 and WP_042208543.1 and WP_042208853.1) | -
KAS17: B-ketoacyl synthetase (n-C18:1) | Acetyl-CoA + 22 H+ + 8 Malonyl-CoA + 15 NADPH => 8 CO2 + 9 CoA + 7 H2O + 15 NADP+ + Octadecenoate (n-C18:1) | cytosol | - | (WP_042206646.1 and WP_042206649.1) or (WP_042206647.1 and WP_042206648.1 and WP_042206649.1 and WP_042206927.1 and WP_042208543.1 and WP_042208853.1) | -
KAS7: B-ketoacyl synthetase (n-C16:1) | Acetyl-CoA + 19 H+ + 7 Malonyl-CoA + 13 NADPH => 7 CO2 + 8 CoA + 6 H2O + Hexadecenoate (n-C16:1) + 13 NADP+ | cytosol | - | (WP_042206646.1 and WP_042206649.1) or (WP_042206647.1 and WP_042206648.1 and WP_042206649.1 and WP_042206927.1 and WP_042208543.1 and WP_042208853.1) | -